A KEGG organism pathway
Organism: Phaseolus vulgaris (common bean) (Eukaryotes > Plants > Eudicots > Pea family)
Derived from the reference map by orthology, which does not show that the pathway is active here.

[Reaction sequence 1]
1) sn-Glycerol 3-phosphate => 1-Acyl-sn-glycerol 3-phosphate. sn-Glycerol 3-phosphate + Acyl-CoA <=> 1-Acyl-sn-glycerol 3-phosphate + CoA (R00851, EC 2.3.1.15). Catalysed by glycerol-3-phosphate O-acyltransferase: ATS1 (137811226); glycerol-3-phosphate O-acyltransferase 3/4: 137806202, 137811715; glycerol-3-phosphate acyltransferase: 137818505, 137819350, 137824373, GPAT5 (137826421), 137826851, 137826890, 137826984, GPAT3 (137830190), 137831132.
2) 1-Acyl-sn-glycerol 3-phosphate => Phosphatidate. Phosphatidate + CoA <=> 1-Acyl-sn-glycerol 3-phosphate + Acyl-CoA (R02241, EC 2.3.1.51). Catalysed by 1-acyl-sn-glycerol-3-phosphate acyltransferase: 137829995; lysocardiolipin and lysophospholipid acyltransferase: LPAT4 (137816441), LPAT5 (137827933); lysophospholipid acyltransferase: 137807982; lysophosphatidic acid acyltransferase / lysophosphatidylinositol acyltransferase: 137814080, 137817073, LPAT2 (137830589); TAG lipase / steryl ester hydrolase / phospholipase A2 / LPA acyltransferase: 137813992, SDP1-LIKE (137830522).
3) Phosphatidate => 1,2-Diacyl-sn-glycerol. Phosphatidate + H2O <=> 1,2-Diacyl-sn-glycerol + Orthophosphate (R02239, EC 3.1.3.4). Catalysed by phosphatidate phosphatase LPIN: 137814397, 137820203, 137829536; diacylglycerol diphosphate phosphatase / phosphatidate phosphatase: 137806284, 137827246, 137828447, 137828573, 137831518.
4) 1,2-Diacyl-sn-glycerol => Triacylglycerol. Triacylglycerol + CoA <=> 1,2-Diacyl-sn-glycerol + Acyl-CoA (R02251, EC 2.3.1.20). Catalysed by diacylglycerol O-acyltransferase 1: 137807213, 137820048; diacylglycerol O-acyltransferase 2, plant: 137805990, 137808551, DGAT2 (137811063); diacylglycerol O-acyltransferase 3, plant: DGAT3 (137807095); diacylglycerol/phytol O-acyltransferase: 137813638, 137813639, PES1 (137831745).

[Reaction sequence 2]
1) Triacylglycerol => 1,2-Diacyl-sn-glycerol. Triacylglycerol + H2O <=> 1,2-Diacyl-sn-glycerol + Fatty acid (R02250, EC 3.1.1.3). Catalysed by TAG lipase / steryl ester hydrolase / phospholipase A2 / LPA acyltransferase: 137813992, SDP1-LIKE.
2) 1,2-Diacyl-sn-glycerol => 1-Acylglycerol. 1,2-Diacyl-sn-glycerol + H2O <=> 1-Acylglycerol + Fatty acid (R02687, EC 3.1.1.3). Catalysed by TAG lipase / steryl ester hydrolase / phospholipase A2 / LPA acyltransferase: 137813992, SDP1-LIKE.
3) 1-Acylglycerol => Glycerol. 1-Acylglycerol + H2O <=> Glycerol + Fatty acid (R01351, EC 3.1.1.23). Catalysed by acylglycerol lipase: 137812000, 137813067, 137837907.

[Reaction sequence 3]
1) D-Glucose 1-phosphate => UDP-glucose. UTP + D-Glucose 1-phosphate <=> Diphosphate + UDP-glucose (R00289, EC 2.7.7.9). Catalysed by UTP---glucose-1-phosphate uridylyltransferase: UGP3 (137815094).
2) UDP-glucose => UDP-6-sulfoquinovose. UDP-glucose + Sulfite <=> UDP-6-sulfoquinovose + H2O (R05775, EC 3.13.1.1). Catalysed by UDP-sulfoquinovose synthase: SQD1 (137813995).
3) UDP-6-sulfoquinovose + 1,2-Diacyl-sn-glycerol => Sulfoquinovosyldiacylglycerol. UDP-6-sulfoquinovose + 1,2-Diacyl-sn-glycerol <=> Sulfoquinovosyldiacylglycerol + UDP (R06867). Catalysed by sulfoquinovosyltransferase: 137818512, 137824239.

[Further reactions]
sn-Glycerol 3-phosphate => Glycerol. sn-Glycerol 3-phosphate + H2O <=> Glycerol + Orthophosphate (R00841, EC 3.1.3.21). Catalysed by (DL)-glycerol-3-phosphatase: 137805895, 137807332.
Glycerol => sn-Glycerol 3-phosphate. ATP + Glycerol <=> ADP + sn-Glycerol 3-phosphate (R00847, EC 2.7.1.30). Catalysed by glycerol kinase: NHO1 (137818138).
1,2-Diacyl-sn-glycerol => Phosphatidate. ATP + 1,2-Diacyl-sn-glycerol <=> ADP + Phosphatidate (R02240, EC 2.7.1.107). Catalysed by diacylglycerol kinase (ATP): 137807375, DGK1 (137807724), 137810570, DGK2 (137812524), 137820817, 137821512.
1,2-Diacyl-3-beta-D-galactosyl-sn-glycerol => Digalactosyl-diacylglycerol. 1,2-Diacyl-3-beta-D-galactosyl-sn-glycerol + UDP-alpha-D-galactose <=> Digalactosyl-diacylglycerol + UDP (R04469, EC 2.4.1.241). Catalysed by digalactosyldiacylglycerol synthase: DGD1 (137814634), DGD2 (137823478).
Digalactosyl-diacylglycerol => 1,2-Diacyl-3-beta-D-galactosyl-sn-glycerol. Digalactosyl-diacylglycerol + H2O <=> 1,2-Diacyl-3-beta-D-galactosyl-sn-glycerol + D-Galactose (R04470, EC 3.2.1.22). Catalysed by alpha-galactosidase: 137814057, 137820565, 137827146, 137837804.
1,2-Diacyl-3-beta-D-galactosyl-sn-glycerol => 1,2-Diacyl-3-O-[beta-D-galactosyl-(1->6)-beta-D-galactosyl]-sn-glycerol. 2 1,2-Diacyl-3-beta-D-galactosyl-sn-glycerol <=> 1,2-Diacyl-3-O-[beta-D-galactosyl-(1->6)-beta-D-galactosyl]-sn-glycerol + 1,2-Diacyl-sn-glycerol (R04472, EC 2.4.1.184). Catalysed by galactolipid galactosyltransferase: SFR2 (137807044).
1,2-Diacyl-sn-glycerol => 1,2-Diacyl-3-beta-D-galactosyl-sn-glycerol. UDP-alpha-D-galactose + 1,2-Diacyl-sn-glycerol <=> UDP + 1,2-Diacyl-3-beta-D-galactosyl-sn-glycerol (R02691, EC 2.4.1.46). Catalysed by 1,2-diacylglycerol 3-beta-galactosyltransferase: MGD2 (137807594), MGD1 (137816689).
1,2-Diacyl-sn-glycerol => Triacylglycerol. Phospholipid + 1,2-Diacyl-sn-glycerol <=> Lysophospholipid + Triacylglycerol (R05333, EC 2.3.1.158). Catalysed by phospholipid:diacylglycerol acyltransferase: 137807190, 137810082, 137819738.
D-Glyceraldehyde <=> D-Glycerate. D-Glyceraldehyde + NAD+ + H2O <=> D-Glycerate + NADH + H+ (R01752, EC 1.2.1.3). Catalysed by aldehyde dehydrogenase (NAD+): ALDH2B7 (137806472), ALDH22A1 (137807007), 137807854, ALDH3F1 (137808432), 137810632, 137812507, 137813526, 137817061, 137820566, 137821443, 137836791; aldehyde dehydrogenase family 7 member A1: ALDH7B4 (137821057).
D-Glycerate => 3-Phospho-D-glycerate. ATP + D-Glycerate <=> ADP + 3-Phospho-D-glycerate (R01514, EC 2.7.1.31). Catalysed by D-glycerate 3-kinase: 137835985.
Glycerol <=> D-Glyceraldehyde. Glycerol + NADP+ <=> D-Glyceraldehyde + NADPH + H+ (R01041, EC 1.1.1.2). Catalysed by alcohol dehydrogenase (NADP+): 137818674, 137818675, 137818676, 137818677, 137818678, 137818679, 137818849, 137819462, 137819624, 137824507.

[Compounds on the reference map, across all species]
UDP-glucose; Acyl-CoA; sn-Glycerol 3-phosphate; D-Glucose 1-phosphate; Glycerone phosphate; Glycerol; Fatty acid; Acyl-[acyl-carrier protein]; Glycerone; 3-Phospho-D-glycerate; D-Glycerate; Phosphatidate; Triacylglycerol; D-Glyceraldehyde; 2-Phospho-D-glycerate; 1,2-Diacyl-sn-glycerol; 1-Acyl-sn-glycerol 3-phosphate; 3-Hydroxypropanal; 1-Acylglycerol; Acyl phosphate; Propane-1,3-diol; 1,2-Diacyl-3-beta-D-galactosyl-sn-glycerol; 3-D-Glucosyl-1,2-diacylglycerol; 2-Acyl-3-O-(beta-D-galactosyl)-sn-glycerol; 1,2-Diacyl-3-[3-(alpha-D-N-acetylneuraminyl)-beta-D-galactosyl]-sn-glycerol; 3-beta-D-Galactosyl-sn-glycerol; Digalactosyl-diacylglycerol; Acyl1-monogalactosyl-diacylglycerol; Diglucosyldiacylglycerol; Glycerophosphoglycoglycerolipid; Lipoteichoic acid; 1,2-Diacyl-3-alpha-D-glucosyl-sn-glycerol; alpha-Kojibiosyldiacylglycerol; UDP-6-sulfoquinovose; Sulfoquinovosyldiacylglycerol; Glycerophosphoglycoglycerolipid; Lipoteichoic acid; 1,2-Diacyl-3-O-[beta-D-galactosyl-(1->6)-beta-D-galactosyl]-sn-glycerol

This pathway is Glycerolipid metabolism - Phaseolus vulgaris (common bean).
KEGG pathway pvu00561
Class: Metabolism > Lipid metabolism

[Modules complete in this genome]
Acylglycerol degradation (M00098)
Triacylglycerol biosynthesis (M00089)
Sulfoquinovosyldiacylglycerol (SQDG) biosynthesis, glucose-1P => SQDG (M01048)

[Related pathways]
Glycolysis / Gluconeogenesis; Fatty acid degradation; Glycerophospholipid metabolism
